Organism: Phaeodactylibacter luteus. Proteins placed by automatic annotation (unreviewed entries).

Other members. Genes: FRY97_15750 (A0A5C6RIH0)

Pathway: DNA replication (genetic information processing) in Phaeodactylibacter luteus.
